A KEGG organism pathway
Organism: Pseudomonas kielensis (Prokaryotes > Bacteria > other Gammaproteobacteria > Pseudomonas)
Genes are placed on KEGG's reference pathway by orthology. The organism may not use every step.

## Reactions
  UDP-glucose <=> UDP-glucuronate. UDP-glucose + H2O + 2 NAD+ <=> UDP-glucuronate + 2 NADH + 2 H+ (R00286, EC 1.1.1.22). Catalysed by UDPglucose 6-dehydrogenase: Q1W70_22930.
  D-Glucose 1-phosphate => UDP-glucose. UTP + D-Glucose 1-phosphate <=> Diphosphate + UDP-glucose (R00289, EC 2.7.7.9). Catalysed by UTP--glucose-1-phosphate uridylyltransferase: galU (Q1W70_25290).
  D-Xylonate <=> 2-Dehydro-3-deoxy-D-xylonate. D-Xylonate <=> 2-Dehydro-3-deoxy-D-xylonate + H2O (R02429, EC 4.2.1.82). Catalysed by xylonate dehydratase: Q1W70_26415.
  2,5-Dioxopentanoate => 2-Oxoglutarate. 2,5-Dioxopentanoate + NADP+ + H2O <=> 2-Oxoglutarate + NADPH + H+ (R00264, EC 1.2.1.26). Catalysed by 2,5-dioxopentanoate dehydrogenase: Q1W70_21685, Q1W70_26400.
  2,5-Dioxopentanoate => 2-Oxoglutarate. 2,5-Dioxopentanoate + NAD+ + H2O <=> 2-Oxoglutarate + NADH + H+ (R11768, EC 1.2.1.-). Catalysed by alpha-ketoglutaric semialdehyde dehydrogenase: Q1W70_06085.
  D-Ribulose 5-phosphate <=> D-Xylulose 5-phosphate (R01529, EC 5.1.3.1). Catalysed by ribulose-phosphate 3-epimerase: rpe (Q1W70_12915).
  D-Ribulose 1-phosphate <=> Glycerone phosphate + Glycolaldehyde (R12696, EC 4.1.2.17). Catalysed by L-fuculose-phosphate aldolase: Q1W70_04070.

The pathway described above: Pentose and glucuronate interconversions - Pseudomonas kielensis
KEGG pathway pkj00040
Class: Metabolism > Carbohydrate metabolism
